Zygosaccharomyces_rouxii (Yeast-Species-GEMs, models): Glycosylphosphatidylinositol (GPI)-anchor biosynthesis
Organism: Zygosaccharomyces rouxii
7 reactions and 9 genes.

reaction | equation | compartment | EC | gene rule | PMID
r_0518: GPI-anchor assembly, step 2 | 6-(N-acetyl-alpha-D-glucosaminyl)-1-phosphatidyl-1D-myo-inositol + H2O <-> 6-(alpha-D-glucosaminyl)-1-phosphatidyl-1D-myo-inositol + acetate + H+ | endoplasmic reticulum | 3.5.1.89 | GPI12 [C5E0N7_ZYGRC] | -
r_0137: acylation of GPI inositol at 2 position, GPI-anchor assembly, step 3 | 6-(alpha-D-glucosaminyl)-1-phosphatidyl-1D-myo-inositol + palmitoyl-CoA <-> 6-(alpha-D-glucosaminyl)-O-acyl-1-phosphatidyl-1D-myo-inositol + coenzyme A | endoplasmic reticulum | 2.3.-.- | GWT1 [C5E0S4_ZYGRC] | -
r_0519: GPI-anchor assembly, step 5 | 6-(alpha-D-glucosaminyl)-O-acyl-1-phosphatidyl-1D-myo-inositol + dolichyl D-mannosyl phosphate <-> 6-O-[alpha-D-mannosyl-(1->4)-alpha-D-glucosaminyl]-O-acyl-1-phosphatidyl-1D-myo-inositol + dolichyl phosphate | endoplasmic reticulum | 2.4.1.- | PBN1 [C5DZ53_ZYGRC] and GPI14 [C5E0D6_ZYGRC] | -
r_0520: GPI-anchor assembly, step 6 | 6-O-[alpha-D-mannosyl-(1->4)-alpha-D-glucosaminyl]-O-acyl-1-phosphatidyl-1D-myo-inositol + phosphatidylethanolamine backbone <-> 6-O-{2-O-[(2-aminoethyl)phosphoryl]-alpha-D-mannosyl-(1->4)-alpha-D-glucosaminyl}-O-acyl-1-phosphatidyl-1D-myo-inositol | endoplasmic reticulum | 2.-.-.- | MCD4 [C5E165_ZYGRC] | -
r_0521: GPI-anchor assembly, step 7 | 6-O-{2-O-[(2-aminoethyl)phosphoryl]-alpha-D-mannosyl-(1->4)-alpha-D-glucosaminyl}-O-acyl-1-phosphatidyl-1D-myo-inositol + dolichyl D-mannosyl phosphate <-> 6-O-{alpha-D-mannosyl-(1->6)-2-O-[(2-aminoethyl)phosphoryl]-alpha-D-mannosyl-(1->4)-alpha-D-glucosaminyl}-O-acyl-1-phosphatidyl-1D-myo-inositol + dolichyl phosphate | endoplasmic reticulum | 2.4.1.- | GPI18 [C5DPM8_ZYGRC] | -
r_0522: GPI-anchor assembly, step 8 | 6-O-{alpha-D-mannosyl-(1->6)-2-O-[(2-aminoethyl)phosphoryl]-alpha-D-mannosyl-(1->4)-alpha-D-glucosaminyl}-O-acyl-1-phosphatidyl-1D-myo-inositol + dolichyl D-mannosyl phosphate <-> 6-O-{alpha-D-mannosyl-(1->2)-alpha-D-mannosyl-(1->6)-2-O-[(2-aminoethyl)phosphoryl]-alpha-D-mannosyl-(1->4)-alpha-D-glucosaminyl}-O-acyl-1-phosphatidyl-1D-myo-inositol | endoplasmic reticulum | 2.4.1.- | GPI10 [C5DPY4_ZYGRC] | -
r_0523: GPI-anchor assembly, step 9 | 6-O-{alpha-D-mannosyl-(1->2)-alpha-D-mannosyl-(1->6)-2-O-[(2-aminoethyl)phosphoryl]-alpha-D-mannosyl-(1->4)-alpha-D-glucosaminyl}-O-acyl-1-phosphatidyl-1D-myo-inositol + phosphatidylethanolamine backbone <-> 6-[6-(2-aminoethylphosphoryl)-alpha-mannosyl-(1->6)-2-(2-aminoethylphosphoryl)-alpha-mannosyl-(1->6)-alpha-2-(2-aminoethylphosphoryl)mannosyl-(1->4)-alpha-glucosaminyl]-O-acyl-1-phosphatidyl-1D-myo-inositol + diglyceride backbone | endoplasmic reticulum | 2.-.-.- | GPI11 [C5DU47_ZYGRC] or GPI13 [C5DQK3_ZYGRC] | -